NAD(+) biosynthesis in Sinomonas humi

Class: Cofactor biosynthesis. Proteins placed by automatic annotation (unreviewed entries).

Sub-pathway: NAD(+) from deamido-NAD(+) (ammonia route)
Step 1 of 1: NAD(+) synthase (EC 6.3.1.5). Genes: nadE (LK10_04070, A0A0B2AM77)
  deamido-NAD(+) + NH4(+) + ATP = AMP + diphosphate + NAD(+) + H(+) [RHEA:21188]

Sub-pathway: nicotinate D-ribonucleotide from nicotinate
Step 1 of 1: nicotinate phosphoribosyltransferase (EC 6.3.4.21). Genes: LK10_02725 (A0A0B2ANF1)
  5-phospho-alpha-D-ribose 1-diphosphate + nicotinate + ATP + H2O = nicotinate beta-D-ribonucleotide + ADP + phosphate + diphosphate [RHEA:36163]

Sub-pathway: quinolinate from L-kynurenine
Step 2 of 3: kynureninase (EC 3.7.1.3). Genes: LK10_18745 (A0A0B2AG97)
  3-hydroxy-L-kynurenine + H2O = 3-hydroxyanthranilate + L-alanine + H(+) [RHEA:25143]
  L-kynurenine + H2O = anthranilate + L-alanine + H(+) [RHEA:16813]

Sub-pathway: quinolinate from iminoaspartate
Step 1 of 1: quinolinate synthase (EC 2.5.1.72). Genes: nadA (LK10_02415, A0A0B2ASF5)
  iminosuccinate + dihydroxyacetone phosphate = quinolinate + phosphate + 2 H2O + H(+) [RHEA:25888]

Sub-pathway: nicotinate D-ribonucleotide from quinolinate
Step 1 of 1: nicotinate-nucleotide diphosphorylase (carboxylating) (EC 2.4.2.19). Genes: LK10_02405 (A0A0B2ANV8)
  nicotinate beta-D-ribonucleotide + CO2 + diphosphate = quinolinate + 5-phospho-alpha-D-ribose 1-diphosphate + 2 H(+) [RHEA:12733]
